Id4
Organism: Rattus norvegicus (translated from human by orthology)
Evidence: text mining, prediction, high-throughput screens or automatic expansion of pathway diagrams; not curated as such by hand
Identifier: E9PU21

Text-mined or predicted regulation:
1. Id4 induces transcription of Id4 [ExTRI; PMID 10790366, 17605873, 19500415, 19783986, 20416180]
2. Tp53 (Cellular tumor antigen p53) induces transcription of Id4 [ExTRI, GEREDB; PMID 19500415, 19783986, 21293053]
3. Pax3 induces transcription of Id4 [ExTRI; PMID 9516472]
4. Transcription factors without a cited paper, each regulates transcription of Id4: A0A8I5ZMQ8, Egr1, Fos, Foxa1, Gata3, Hnf4a, Mitf [PAZAR, DoRothEA confidence D]; Smad9 [ARACNe-GTEx, KEGG, DoRothEA confidence D]; Tfap2c [ARACNe-GTEx, PAZAR, DoRothEA confidence D]